Phosphatidylethanolamine biosynthesis in Rufibacter latericius

Class: Phospholipid metabolism. Proteins placed by automatic annotation (unreviewed entries).

Sub-pathway: phosphatidylethanolamine from CDP-diacylglycerol
Step 2 of 2: phosphatidylserine decarboxylase (EC 4.1.1.65). Genes: psd (EFB08_09925, A0A3M9MMQ9)
  a 1,2-diacyl-sn-glycero-3-phospho-L-serine + H(+) = a 1,2-diacyl-sn-glycero-3-phosphoethanolamine + CO2 [RHEA:20828]
